One subsystem of EMBL GEMs Prosthecomicrobium hirschii 16, a genome-scale metabolic model of Prosthecomicrobium hirschii 16: 3 reactions and 5 genes.
The model file names no subsystems; reactions are grouped by the subsystem or pathway that their identifiers have in BiGG, VMH, KEGG or MetaCyc, so a group may be only a fragment of its pathway.

1. Choline dehydrogenase, EC 1.1.1.1
   Choline + Nicotinamide adenine dinucleotide -> Betaine aldehyde + H+ + Nicotinamide adenine dinucleotide - reduced  (cytosol)
   Genes: WP_054357122.1 or WP_054360548.1 or WP_054361324.1

2. D amino acid oxidase, EC 1.4.3.3
   D-Alanine + H2O + O2 -> Hydrogen peroxide + Ammonium + Pyruvate  (cytosol)
   Genes: WP_054359177.1

3. G glutamyltransferase, EC 2.3.2.2
   L-Alanine + Reduced glutathione -> Cys-Gly + 5 L Glutamyl L alanine  (cytosol)
   Genes: WP_054357409.1

Genes: WP_054357122.1, WP_054360548.1, WP_054361324.1, WP_054359177.1, WP_054357409.1

Subsystem: Other Amino Acid Metabolism